D-alanine biosynthesis in Thalassovita taeanensis

Class: Amino-acid biosynthesis. Proteins placed by automatic annotation (unreviewed entries).

Sub-pathway: D-alanine from L-alanine
Step 1 of 1: alanine racemase (EC 5.1.1.1). Genes: SAMN04488092_106206 (A0A1H9FT59)
  L-alanine = D-alanine [RHEA:20249]
